# Redox homeostasis > glutathione-based redox regulation > glutathione S-transferase activities > class theta glutathione S-transferase

Organism: Sorghum bicolor
Source: MapMan bin assignment (PLAZA 5.0)

Genes assigned to this bin (2):
- LOC8059547 (glutathione S-transferase T1)
- LOC8066672 (glutathione S-transferase T1)

Identifier: 10.3.3.2
Parent bin: Redox homeostasis > glutathione-based redox regulation > glutathione S-transferase activities
